Target: CCL1
Organism: Homo sapiens
Evidence: text mining, prediction, high-throughput screens or automatic expansion of pathway diagrams; not curated as such by hand
Identifier: P22362
Protein name: C-C motif chemokine 1

Text-mined or predicted regulation:
1. IRF5 (Interferon regulatory factor 5) induces transcription of CCL1 [ExTRI, GEREDB; PMID 12138184]
2. STAT1 (Signal transducer and activator of transcription 1-alpha/beta) induces transcription of CCL1 [GEREDB; PMID 18981157]
3. STAT3 (Signal transducer and activator of transcription 3) induces transcription of CCL1 [GEREDB; PMID 18981157]
4. STAT5A (Signal transducer and activator of transcription 5A) induces transcription of CCL1 [GEREDB; PMID 18981157]
5. Transcription factors without a cited paper, each regulates transcription of CCL1: BACH2, NFKB2 [ReMap, DoRothEA confidence D]; CEBPA, FOS, RUNX1, TP53 [PAZAR, DoRothEA confidence D]; CTCF [ENCODE-proximal, PAZAR, DoRothEA confidence D]; GATA2 [JASPAR, PAZAR, DoRothEA confidence C]